Phenylacetate degradation in Roseicyclus persicicus

Class: Aromatic compound metabolism. Proteins placed by automatic annotation (unreviewed entries).

Member: phenylacetate--CoA ligase (EC 6.2.1.30). Genes: paaF (HCU73_11245, A0A7X6H0M5)
  2-phenylacetate + ATP + CoA = phenylacetyl-CoA + AMP + diphosphate [RHEA:20956]
